MapMan bin: Phytohormone action > abscisic acid > biosynthesis > neoxanthin biosynthesis cofactor (NXD1)
Species: Glycine max
Database: MapMan bin assignment (PLAZA 5.0)
Identifier: 11.1.1.3
Parent bin: Phytohormone action > abscisic acid > biosynthesis

Genes assigned to this bin (1):
- LOC100306249 (protein NEOXANTHIN-DEFICIENT 1)
